Coenzyme metabolism > NAD/NADP biosynthesis > de-novo pathway > quinolinate synthase
Trifolium pratense, MapMan bin assignment (PLAZA 5.0)

Identifier: 7.9.1.2
Parent bin: Coenzyme metabolism > NAD/NADP biosynthesis > de-novo pathway

Genes assigned to this bin (1):
- TPR.G37491
